A KEGG organism pathway
Organism: Amylibacter sp. IMCC11727 (Prokaryotes > Bacteria > Alphaproteobacteria > Amylibacter)
The steps and any description are KEGG's general ones. This genome's genes are matched to them by orthology.
Only part of this genome's gene assignments is listed here.

## Reactions
Propenoyl-CoA <=> 3-Hydroxypropionyl-CoA. 3-Hydroxypropionyl-CoA <=> Propenoyl-CoA + H2O (R03045, EC 4.2.1.17). Catalysed by 3-hydroxyacyl-CoA dehydrogenase / enoyl-CoA hydratase / 3-hydroxybutyryl-CoA epimerase: QBD29_04635.
3-Oxopropanoate => Acetyl-CoA. 3-Oxopropanoate + CoA + NAD+ <=> Acetyl-CoA + CO2 + NADH + H+ (R00705, EC 1.2.1.18, 1.2.1.27). Catalysed by malonate-semialdehyde dehydrogenase (acetylating) / methylmalonate-semialdehyde dehydrogenase: QBD29_09860.
3-Oxopropanoate => Acetyl-CoA. 3-Oxopropanoate + CoA + NADP+ <=> Acetyl-CoA + CO2 + NADPH + H+ (R00706, EC 1.2.1.18). Catalysed by malonate-semialdehyde dehydrogenase (acetylating) / methylmalonate-semialdehyde dehydrogenase: QBD29_09860.
beta-Alanine => Pantothenate. ATP + (R)-Pantoate + beta-Alanine <=> AMP + Diphosphate + Pantothenate (R02473, EC 6.3.2.1). Catalysed by pantoate--beta-alanine ligase: panC (QBD29_13340).
5,6-Dihydrouracil <=> Uracil. 5,6-Dihydrouracil + NAD+ <=> Uracil + NADH + H+ (R00977, EC 1.3.1.1). Catalysed by dihydropyrimidine dehydrogenase (NAD+) subunit PreA: preA (QBD29_15665).
5,6-Dihydrouracil <=> 3-Ureidopropionate. 5,6-Dihydrouracil + H2O <=> 3-Ureidopropionate (R02269, EC 3.5.2.2). Catalysed by dihydropyrimidinase: hydA (QBD29_15630).

This pathway is beta-Alanine metabolism - Amylibacter sp. IMCC11727.
KEGG pathway amyl00410
Class: Metabolism > Metabolism of other amino acids

## Modules complete in this genome
Pyrimidine degradation, uracil => beta-alanine, thymine => 3-aminoisobutanoate (M00046)
